EMBL GEMs Lactobacillus thailandensis DSM 22698 JCM 13996: Carbohydrates and related molecules
Organism: Lactobacillus thailandensis DSM 22698 JCM 13996
8 reactions and 4 genes.
The model file names no subsystems; reactions are grouped by the subsystem or pathway that their identifiers have in BiGG, VMH, KEGG or MetaCyc, so a group may be only a fragment of its pathway.

1. Arabinose reductase, EC 1.1.1.2, 1.1.1.21
   L-Arabinose + H+ + NADPH ⇌ NADP+ + L Arabinitol  (cytosol)
   Genes: WP_054749950.1

2. Beta glucosidase  cellobiose, EC 3.2.1.21, 3.2.1.74
   H2O + Cellobiose → 2 D-Glucose  (extracellular space)
   Genes: WP_054749814.1

3. Beta glucosidase  methyl alpha D glucoside, EC 3.2.1.21
   H2O + Alpha Methyl D glucoside → D-Glucose + Methanol  (extracellular space)
   Genes: WP_054749814.1

4. Beta glucosidase, EC 3.2.1.21
   H2O + Beta Methylglucoside → D-Glucose + Methanol  (extracellular space)
   Genes: WP_054749814.1

5. Glyoxalate carboligase, EC 4.1.1.47
   2 Glyoxylate + H+ → CO2 + 2 Hydroxy 3 oxopropanoate  (cytosol)

6. 2 hydroxy 3 oxopropionate reductase  NAD, EC 1.1.1, 1.1.1.60
   (R)-Glycerate + NAD+ ⇌ H+ + NADH + 2 Hydroxy 3 oxopropanoate  (cytosol)
   Genes: WP_054750239.1

7. Gluconokinase, EC 2.7.1.12
   ATP + D Gluconate → 6-Phospho-D-gluconate + ADP + H+  (cytosol)
   Genes: WP_082383822.1

8. Salicin 6 phosphate glucohydrolase, EC 3.2.1.86
   H2O + Salicin 6-phosphate → D-Glucose 6-phosphate + 2 Hydroxymethyl phenol  (cytosol)
   Genes: WP_054749814.1